Molybdopterin biosynthesis in Rhizobium lentis

Class: Cofactor biosynthesis. Proteins placed by automatic annotation (unreviewed entries).

Member: molybdopterin synthase (EC 2.8.1.12). Genes: GGI59_001928 (A0A7W8UN40)
  2 [molybdopterin-synthase sulfur-carrier protein]-C-terminal-Gly-aminoethanethioate + cyclic pyranopterin phosphate + H2O = molybdopterin + 2 [molybdopterin-synthase sulfur-carrier protein]-C-terminal Gly-Gly + 2 H(+) [RHEA:26333]
Member: molybdopterin molybdotransferase (EC 2.10.1.1). Genes: GGI59_005761 (A0A7W8XJQ8)
  adenylyl-molybdopterin + molybdate = Mo-molybdopterin + AMP + H(+) [RHEA:35047]
Member: GTP 3',8-cyclase (EC 4.1.99.22). Genes: moaA (GGI59_000154, A0A7W8XCK6)
  GTP + AH2 + S-adenosyl-L-methionine = (8S)-3',8-cyclo-7,8-dihydroguanosine 5'-triphosphate + 5'-deoxyadenosine + L-methionine + A + H(+) [RHEA:49576]
Member: cyclic pyranopterin monophosphate synthase (EC 4.6.1.17). Genes: moaC (GGI59_005762, A0A7W9CXZ7)
  (8S)-3',8-cyclo-7,8-dihydroguanosine 5'-triphosphate = cyclic pyranopterin phosphate + diphosphate [RHEA:49580]
Other members. Genes: GGI59_004651 (A0A7W8XHJ2)
